EMBL GEMs Parafilimonas terrae DSM 28286: Aromatic Acid Breakdown
Organism: Parafilimonas terrae DSM 28286
3 reactions and 2 genes.
The model file names no subsystems; reactions are grouped by the subsystem or pathway that their identifiers have in BiGG, VMH, KEGG or MetaCyc, so a group may be only a fragment of its pathway.

reaction | equation | compartment | EC | gene rule | PMID
HPA permease | H+ [periplasm] + 3 Hydroxyphenylacetic acid [periplasm] -> H+ [cytosol] + 3 Hydroxyphenylacetic acid [cytosol] | several | - | WP_090656651.1 | -
HPA monooxygenase | H+ + NADH + O2 + 3 Hydroxyphenylacetic acid -> H2O + NAD+ + 3-4-Dihydroxyphenylacetate | cytosol | 1.14.14.9 | - | -
Phenylacetic acid transport via outer membrane porin | Phenylacetic acid [extracellular space] <-> Phenylacetic acid [periplasm] | several | - | WP_090659015.1 | -